# Protein homeostasis > ubiquitin-proteasome system > ubiquitin-fold protein conjugation > ubiquitin conjugation (ubiquitylation)

Organism: Trifolium pratense
Source: MapMan bin assignment (PLAZA 5.0)

Protein homeostasis > ubiquitin-proteasome system > ubiquitin-fold protein conjugation > ubiquitin conjugation (ubiquitylation) > ubiquitin-fold protein (UBQ) (6):
TPR.G5527, TPR.G27489, TPR.G25344, TPR.G11837, TPR.G27490, TPR.G5600

Protein homeostasis > ubiquitin-proteasome system > ubiquitin-fold protein conjugation > ubiquitin conjugation (ubiquitylation) > ubiquitin-activating E1 protein (UBA) (4):
- TPR.G5737
- TPR.G32907
- TPR.G34744
- TPR.G2312

Protein homeostasis > ubiquitin-proteasome system > ubiquitin-fold protein conjugation > ubiquitin conjugation (ubiquitylation) > ubiquitin-conjugating E2 protein (UBC) (15):
TPR.G94, TPR.G33271, TPR.G33409, TPR.G40306, TPR.G12764, TPR.G21583, TPR.G12958, TPR.G29473, TPR.G30908, TPR.G16843, TPR.G30907, TPR.G23680, TPR.G27379, TPR.G16547, TPR.G37530

Protein homeostasis > ubiquitin-proteasome system > ubiquitin-fold protein conjugation > ubiquitin conjugation (ubiquitylation) > ubiquitin-ligase E3 activities (285):
TPR.G10849, TPR.G6678, TPR.G34686, TPR.G2846, TPR.G15876, TPR.G12498, TPR.G3178, TPR.G5329, TPR.G8110, TPR.G3874, TPR.G4028, TPR.G31970, TPR.G17066, TPR.G35047, TPR.G16821, TPR.G5463, TPR.G31239, TPR.G9330, TPR.G31077, TPR.G35394, TPR.G13937, TPR.G18280, TPR.G18507, TPR.G34298, TPR.G19183,
TPR.G21800, TPR.G24056, TPR.G36737, TPR.G18791, TPR.G34494, TPR.G9623, TPR.G4696, TPR.G33602, TPR.G24095, TPR.G19512, TPR.G19774, TPR.G28409, TPR.G7433, TPR.G15901, TPR.G27974, TPR.G9759, TPR.G4208, TPR.G14688, TPR.G14342, TPR.G14473, TPR.G24298, TPR.G30874, TPR.G6666, TPR.G9550, TPR.G9498,
TPR.G841, TPR.G18160, TPR.G8112, TPR.G37382, TPR.G18001, TPR.G39987, TPR.G14437, TPR.G17265, TPR.G37362, TPR.G4089, TPR.G12745, TPR.G5490, TPR.G30303, TPR.G10287, TPR.G30136, TPR.G2506, TPR.G35282, TPR.G15963, TPR.G32603, TPR.G29045, TPR.G38120, TPR.G37542, TPR.G28868, TPR.G7673, TPR.G5489,
TPR.G17802, TPR.G26662, TPR.G29357, TPR.G38122, TPR.G37340, TPR.G34251, TPR.G17700, TPR.G4099, TPR.G14922, TPR.G30542, TPR.G37019, TPR.G33199, TPR.G12592, TPR.G7056, TPR.G12043, TPR.G14243, TPR.G18487, TPR.G34601, TPR.G20117, TPR.G18149, TPR.G20109, TPR.G32338, TPR.G7481, TPR.G1477, TPR.G4752,
TPR.G8258, TPR.G12421, TPR.G5038, TPR.G3606, TPR.G18853, TPR.G13022, TPR.G25326, TPR.G19640, TPR.G21060, TPR.G6441, TPR.G30537, TPR.G13268, TPR.G18721, TPR.G29606, TPR.G8673, TPR.G23214, TPR.G18475, TPR.G6457, TPR.G38445, TPR.G37357, TPR.G13294, TPR.G21847, TPR.G1502, TPR.G39343, TPR.G3771,
TPR.G6439, TPR.G2809, TPR.G1258, TPR.G14485, TPR.G32824, TPR.G29648, TPR.G13317, TPR.G24975, TPR.G19369, TPR.G7140, TPR.G1207, TPR.G30254, TPR.G3015, TPR.G37418, TPR.G35601, TPR.G19362, TPR.G37822, TPR.G31513, TPR.G31803, TPR.G27966, TPR.G18272, TPR.G28656, TPR.G23266, TPR.G12766, TPR.G38159,
TPR.G16132, TPR.G32900, TPR.G39179, TPR.G9991, TPR.G19375, TPR.G8098, TPR.G6343, TPR.G14119, TPR.G18019, TPR.G36682, TPR.G28048, TPR.G28739, TPR.G31502, TPR.G30675, TPR.G4205, TPR.G8124, TPR.G39045, TPR.G13587, TPR.G23634, TPR.G1104, TPR.G10302, TPR.G16287, TPR.G5604, TPR.G9266, TPR.G5310,
TPR.G22315, TPR.G35026, TPR.G31293, TPR.G37322, TPR.G13299, TPR.G26455, TPR.G9560, TPR.G37718, TPR.G2819, TPR.G29400, TPR.G15982, TPR.G28548, TPR.G36129, TPR.G801, TPR.G522, TPR.G10762, TPR.G1396, TPR.G7395, TPR.G37559, TPR.G36764, TPR.G37415, TPR.G6239, TPR.G3340, TPR.G13281, TPR.G3610,
TPR.G28827, TPR.G15735, TPR.G37749, TPR.G12607, TPR.G17257, TPR.G36911, TPR.G4822, TPR.G15530, TPR.G10761, TPR.G18326, TPR.G5619, TPR.G10108, TPR.G17509, TPR.G37818, TPR.G31591, TPR.G17411, TPR.G14672, TPR.G28189, TPR.G836, TPR.G25117, TPR.G6413, TPR.G35820, TPR.G26181, TPR.G15968, TPR.G6201,
TPR.G12359, TPR.G33183, TPR.G39226, TPR.G39221, TPR.G18878, TPR.G31829, TPR.G26891, TPR.G32878, TPR.G21750, TPR.G29472, TPR.G3525, TPR.G4399, TPR.G32136, TPR.G29176, TPR.G14669, TPR.G40178, TPR.G11575, TPR.G5316, TPR.G31698, TPR.G13080, TPR.G16665, TPR.G20149, TPR.G32765, TPR.G20911, TPR.G15848,
TPR.G5333, TPR.G25640, TPR.G37155, TPR.G5326, TPR.G13357, TPR.G12123, TPR.G400, TPR.G155, TPR.G26632, TPR.G14029, TPR.G992, TPR.G13403, TPR.G19229, TPR.G32029, TPR.G12300, TPR.G21429, TPR.G16407, TPR.G24443, TPR.G31801, TPR.G20764, TPR.G35404, TPR.G19882, TPR.G21209, TPR.G23821, TPR.G31523,
TPR.G36026, TPR.G2304, TPR.G4793, TPR.G5330, TPR.G12126, TPR.G2818, TPR.G27825, TPR.G26839, TPR.G37842, TPR.G13400

Protein homeostasis > ubiquitin-proteasome system > ubiquitin-fold protein conjugation > ubiquitin conjugation (ubiquitylation) > polyubiquitination (12):
- TPR.G1104
- TPR.G14469
- TPR.G21159
- TPR.G28189
- TPR.G30136
- TPR.G30537
- TPR.G35601
- TPR.G3606
- TPR.G3610
- TPR.G36129
- TPR.G6201
- TPR.G8741

Protein homeostasis > ubiquitin-proteasome system > ubiquitin-fold protein conjugation > ubiquitin conjugation (ubiquitylation) > ubiquitin receptor regulatory protein (DA1) (5):
TPR.G15739, TPR.G25849, TPR.G29849, TPR.G31553, TPR.G33729

Identifier: 19.2.2.1
Parent bin: Protein homeostasis > ubiquitin-proteasome system > ubiquitin-fold protein conjugation
Child terms with annotated genes: Protein homeostasis > ubiquitin-proteasome system > ubiquitin-fold protein conjugation > ubiquitin conjugation (ubiquitylation) > ubiquitin-fold protein (UBQ) (6); Protein homeostasis > ubiquitin-proteasome system > ubiquitin-fold protein conjugation > ubiquitin conjugation (ubiquitylation) > ubiquitin-activating E1 protein (UBA) (4); Protein homeostasis > ubiquitin-proteasome system > ubiquitin-fold protein conjugation > ubiquitin conjugation (ubiquitylation) > ubiquitin-conjugating E2 protein (UBC) (15); Protein homeostasis > ubiquitin-proteasome system > ubiquitin-fold protein conjugation > ubiquitin conjugation (ubiquitylation) > ubiquitin-ligase E3 activities (285); Protein homeostasis > ubiquitin-proteasome system > ubiquitin-fold protein conjugation > ubiquitin conjugation (ubiquitylation) > polyubiquitination (12); Protein homeostasis > ubiquitin-proteasome system > ubiquitin-fold protein conjugation > ubiquitin conjugation (ubiquitylation) > ubiquitin receptor regulatory protein (DA1) (5)
